Organism: Homo sapiens
Evidence: text mining, prediction, high-throughput screens or automatic expansion of pathway diagrams; not curated as such by hand

Text-mined or predicted regulation:
- Transcription factors without a cited paper, each regulates transcription of [this gene product]: BCL3, BRCA1, GTF2B, MYC, NR3C1, SIN3A, SMARCA4, TAF1, TBP, ZBTB33 [ENCODE-proximal]; EGR1 [ENCODE-proximal, JASPAR, PAZAR, DoRothEA confidence C]; ETS1 [ENCODE-proximal, PAZAR, DoRothEA confidence D]; FOS [PAZAR, DoRothEA confidence D]; VDR [ARACNe-GTEx, PAZAR, DoRothEA confidence D]

Target: RPS2
Identifier: P15880
Protein name: Small ribosomal subunit protein uS5